Organism: Musa acuminata
Source: MapMan bin assignment (PLAZA 5.0)

Genes assigned to this bin (3):
- Ma02_g01580
- Ma11_g15060
- Ma07_g18880

MapMan bin: RNA processing > mRNA silencing > miRNA pathway > miRNA uridylation and cytidylation > uridylyltransferase (URT1)
Identifier: 16.9.2.9.2
Parent bin: RNA processing > mRNA silencing > miRNA pathway > miRNA uridylation and cytidylation
